Pathway: Biosynthesis of various siderophores - Alloalcanivorax dieselolei
KEGG pathway adi00975
Organism: Alloalcanivorax dieselolei (Prokaryotes > Bacteria > other Gammaproteobacteria > Alloalcanivorax)
Projected from a reference pathway through KEGG orthologs, so not all of it need apply to this organism.
Class: Metabolism > Biosynthesis of other secondary metabolites

Reactions:
L-Ornithine <=> D-Ornithine (R00672, EC 5.1.1.12). Catalysed by ornithine racemase: B5T_01293.
Links L-Aspartate 4-semialdehyde and L-2,4-Diaminobutanoate. L-Glutamate + L-Aspartate 4-semialdehyde <=> 2-Oxoglutarate + L-2,4-Diaminobutanoate (R06977, EC 2.6.1.76). Catalysed by diaminobutyrate-2-oxoglutarate transaminase: ectB (B5T_00885).
